Organism: Wigglesworthia glossinidia endosymbiont of Glossina morsitans morsitans (Yale colony). Proteins placed by automatic annotation (unreviewed entries).

Sub-pathway: (S)-dihydroorotate from bicarbonate
Step 1 of 3: carbamoyl-phosphate synthase (glutamine-hydrolyzing) (EC 6.3.5.5); glutaminase (EC 3.5.1.2). Genes: carA (WIGMOR_0026, H6Q4A4)
  hydrogencarbonate + L-glutamine + 2 ATP + H2O = carbamoyl phosphate + L-glutamate + 2 ADP + phosphate + 2 H(+) [RHEA:18633]
  L-glutamine + H2O = L-glutamate + NH4(+) [RHEA:15889]
Step 2 of 3: aspartate carbamoyltransferase (EC 2.1.3.2). Genes: pyrB (WIGMOR_0298, H6Q5U0)
  carbamoyl phosphate + L-aspartate = N-carbamoyl-L-aspartate + phosphate + H(+) [RHEA:20013]
Step 3 of 3: dihydroorotase (EC 3.5.2.3). Genes: pyrC (WIGMOR_0091, H6Q5S4)
  (S)-dihydroorotate + H2O = N-carbamoyl-L-aspartate + H(+) [RHEA:24296]

Sub-pathway: orotate from (S)-dihydroorotate (quinone route)
Step 1 of 1: dihydroorotate dehydrogenase (quinone) (EC 1.3.5.2). Genes: pyrD (WIGMOR_0654, H6Q5I1)
  (S)-dihydroorotate + a quinone = orotate + a quinol [RHEA:30187]

Sub-pathway: UMP from orotate
Step 1 of 2: orotate phosphoribosyltransferase (EC 2.4.2.10). Genes: pyrE (WIGMOR_0364, H6Q4R5)
  orotidine 5'-phosphate + diphosphate = orotate + 5-phospho-alpha-D-ribose 1-diphosphate [RHEA:10380]
Step 2 of 2: orotidine-5'-phosphate decarboxylase (EC 4.1.1.23). Genes: pyrF (WIGMOR_0404, H6Q4V3)
  orotidine 5'-phosphate + H(+) = UMP + CO2 [RHEA:11596]

Pathway: UMP biosynthesis via de novo pathway (pyrimidine metabolism) in Wigglesworthia glossinidia endosymbiont of Glossina morsitans morsitans (Yale colony).
